Ribosome 30S subunit in Bisgaardia hudsonensis M327992

Genome GCF_013377195.1 (Gammaproteobacteria); 20 of 21 orthologous groups present.

- RpsA, Ribosomal protein S1 (COG0539): A6A11_RS02420 (WP_132022279.1, 549 aa)
- RpsB, Ribosomal protein S2 (COG0052): A6A11_RS03160 (WP_132021909.1, 249 aa)
- RpsC, Ribosomal protein S3 (COG0092): A6A11_RS09710 (WP_132024531.1, 235 aa)
- RpsD, Ribosomal protein S4 or related protein (COG0522): A6A11_RS00610 (WP_132023815.1, 206 aa)
- RpsE, Ribosomal protein S5 (COG0098): A6A11_RS00575 (WP_132023805.1, 166 aa)
- RpsF, Ribosomal protein S6 (COG0360): A6A11_RS08385 (WP_132024206.1, 125 aa)
- RpsG, Ribosomal protein S7 (COG0049): A6A11_RS08875 (WP_132024398.1, 156 aa)
- RpsH, Ribosomal protein S8 (COG0096): A6A11_RS00560 (WP_132023799.1, 130 aa)
- RpsI, Ribosomal protein S9 (COG0103): A6A11_RS05835 (WP_132022695.1, 130 aa)
- RpsJ, Ribosomal protein S10 (COG0051): A6A11_RS09745 (WP_001181005.1, 103 aa)
- RpsK, Ribosomal protein S11 (COG0100): A6A11_RS00605 (WP_005543603.1, 129 aa)
- RpsL, Ribosomal protein S12 (COG0048): A6A11_RS08880 (WP_115316225.1, 124 aa)
- RpsM, Ribosomal protein S13 (COG0099): A6A11_RS00600 (WP_132023813.1, 118 aa)
- RpsN, Ribosomal protein S14 (COG0199): A6A11_RS00555 (WP_132023797.1, 101 aa)
- RpsO, Ribosomal protein S15P/S13E (COG0184): A6A11_RS03510 (WP_132022025.1, 89 aa)
- RpsP, Ribosomal protein S16 (COG0228): A6A11_RS09105 (WP_132024474.1, 82 aa)
- RpsQ, Ribosomal protein S17 (COG0186): A6A11_RS09695 (WP_132024536.1, 85 aa)
- RpsR, Ribosomal protein S18 (COG0238): A6A11_RS08395 (WP_132024210.1, 75 aa)
- RpsT, Ribosomal protein S20 (COG0268): A6A11_RS08580 (WP_132024285.1, 87 aa)
- RpsU, Ribosomal protein S21 (COG0828): A6A11_RS01525 (WP_132021297.1, 71 aa)
Not found in this genome: RpsS (COG0185)
